Organism: Candidatus Macondimonas diazotrophica. Proteins placed by automatic annotation (unreviewed entries).

Sub-pathway: (S)-tetrahydrodipicolinate from L-aspartate
Step 1 of 4: aspartate kinase (EC 2.7.2.4). Genes: E4680_03365 (A0A4Z0FAR3)
  L-aspartate + ATP = 4-phospho-L-aspartate + ADP [RHEA:23776]
Step 2 of 4: aspartate-semialdehyde dehydrogenase (EC 1.2.1.11). Genes: asd (E4680_02825, A0A4Z0FAI7)
  L-aspartate 4-semialdehyde + phosphate + NADP(+) = 4-phospho-L-aspartate + NADPH + H(+) [RHEA:24284]
Step 3 of 4: 4-hydroxy-tetrahydrodipicolinate synthase (EC 4.3.3.7). Genes: dapA (E4680_00210, A0A4Z0FDS6)
  L-aspartate 4-semialdehyde + pyruvate = (2S,4S)-4-hydroxy-2,3,4,5-tetrahydrodipicolinate + H2O + H(+) [RHEA:34171]
Step 4 of 4: 4-hydroxy-tetrahydrodipicolinate reductase (EC 1.17.1.8). Genes: dapB (E4680_08365, A0A4Z0F9F9)
  (S)-2,3,4,5-tetrahydrodipicolinate + NAD(+) + H2O = (2S,4S)-4-hydroxy-2,3,4,5-tetrahydrodipicolinate + NADH + H(+) [RHEA:35323]
  (S)-2,3,4,5-tetrahydrodipicolinate + NADP(+) + H2O = (2S,4S)-4-hydroxy-2,3,4,5-tetrahydrodipicolinate + NADPH + H(+) [RHEA:35331]

Sub-pathway: LL-2,6-diaminopimelate from (S)-tetrahydrodipicolinate (succinylase route)
Step 1 of 3: 2,3,4,5-tetrahydropyridine-2,6-dicarboxylate N-succinyltransferase (EC 2.3.1.117). Genes: dapD (E4680_04140, A0A4Z0FAF8)
  (S)-2,3,4,5-tetrahydrodipicolinate + succinyl-CoA + H2O = (S)-2-succinylamino-6-oxoheptanedioate + CoA [RHEA:17325]
Step 3 of 3: succinyl-diaminopimelate desuccinylase (EC 3.5.1.18). Genes: dapE (E4680_04135, A0A4Z0FA04)
  N-succinyl-(2S,6S)-2,6-diaminopimelate + H2O = (2S,6S)-2,6-diaminopimelate + succinate [RHEA:22608]

Sub-pathway: DL-2,6-diaminopimelate from LL-2,6-diaminopimelate
Step 1 of 1: diaminopimelate epimerase (EC 5.1.1.7). Genes: dapF (E4680_09760, A0A4Z0F7V7)
  (2S,6S)-2,6-diaminopimelate = meso-2,6-diaminopimelate [RHEA:15393]

Sub-pathway: L-lysine from DL-2,6-diaminopimelate
Step 1 of 1: diaminopimelate decarboxylase (EC 4.1.1.20). Genes: lysA (E4680_05765, A0A4Z0FB81)
  meso-2,6-diaminopimelate + H(+) = L-lysine + CO2 [RHEA:15101]

Pathway: L-lysine biosynthesis via DAP pathway (amino-acid biosynthesis) in Candidatus Macondimonas diazotrophica.
